L-lysine biosynthesis II in Chlorella ohadii
Subsystem of Chlorella Ohadii GEM (fayazsoleymani/c_ohadii_GEM), a genome-scale metabolic model of Chlorella ohadii. It holds 6 reactions and 10 genes.
The model file names no subsystems; reactions are grouped by the subsystem or pathway that their identifiers have in BiGG, VMH, KEGG or MetaCyc, so a group may be only a fragment of its pathway.

- meso-diaminopimelate [cytoplasm] + H+ [cytoplasm] → pmet_DIAMINOPIMDECARB-RXN [0]. diaminopimelate decarboxylase (EC 4.1.1.20), encoded by KAI7844650.1 or KAI7844649.1. KEGG R00451.
- L-aspartate 4-semialdehyde [cytoplasm] + pyruvate [cytoplasm] + 1.38383e-05 prot_KAI7837050.1 [0] → (2S,4S)-4-hydroxy-2,3,4,5-tetrahydrodipicolinate [cytoplasm] + H2O [cytoplasm] + H+ [cytoplasm]. 4-hydroxy-tetrahydrodipicolinate synthase;dihydrodipicolinate synthase (EC 4.3.3.7), encoded by KAI7838142.1. KEGG R10147.
- (2S,4S)-4-hydroxy-2,3,4,5-tetrahydrodipicolinate [cytoplasm] + NADH-P-OR-NOP [cytoplasm] + H+ [cytoplasm] + 2.58086e-05 prot_KAI7846431.1 [0] → NAD-P-OR-NOP [cytoplasm] + H2O [cytoplasm] + (S)-2,3,4,5-tetrahydrodipicolinate [cytoplasm]. 4-hydroxy-tetrahydrodipicolinate reductase (EC 1.17.1.8), encoded by KAI7843316.1. KEGG R04199.
- L,L-diaminopimelate [chloroplast] + 2.04872e-05 prot_KAI7837050.1 [0] → meso-diaminopimelate [chloroplast]. diaminopimelate epimerase (EC 5.1.1.7), encoded by KAI7846034.1. KEGG R02735.
- ATP [mitochondrion] + L-aspartate [mitochondrion] → pmet_ASPARTATEKIN-RXN [0]. aspartokinase;aspartate kinase I;aspartate kinase II;aspartate kinase III_mitochondrion (EC 2.7.2.4), encoded by KAI7836463.1 and KAI7842465.1 and KAI7842466.1 and KAI7846055.1. KEGG R00480.
- H+ + NADPH + L-aspartyl-4-phosphate → phosphate + NADP+ + L-aspartate 4-semialdehyde in the mitochondrion. aspartate-semialdehyde dehydrogenase;aspartate semialdehyde dehydrogenase;aspartate-beta-semialdehyde dehydrogenase (EC 1.2.1.11), encoded by KAI7841084.1. KEGG R02291.

Genes: KAI7844650.1, KAI7844649.1, KAI7838142.1, KAI7846034.1, KAI7843316.1, KAI7836463.1, KAI7842465.1, KAI7842466.1, KAI7846055.1, KAI7841084.1